Fatty acid biosynthesis in Leishmania panamensis

Class: Lipid metabolism. Proteins placed by automatic annotation (unreviewed entries).

Member: very-long-chain (3R)-3-hydroxyacyl-CoA dehydratase (EC 4.2.1.134). Genes: LPMP_050270 (A0A088RHU1)
  a very-long-chain (3R)-3-hydroxyacyl-CoA = a very-long-chain (2E)-enoyl-CoA + H2O [RHEA:45812]
